One subsystem of EMBL GEMs Geodermatophilus nigrescens DSM 45408, a genome-scale metabolic model of Geodermatophilus nigrescens DSM 45408: 15 reactions and 13 genes.
The model file names no subsystems; reactions are grouped by the subsystem or pathway that their identifiers have in BiGG, VMH, KEGG or MetaCyc, so a group may be only a fragment of its pathway.

- Acetyl-CoA + L-Homoserine ⇌ CoA + O Acetyl L homoserine in the cytosol. Homoserine O trans acetylase (EC 2.3.1.31), encoded by WP_073418894.1 or WP_073420937.1.
- Hydrogen sulfide + O Acetyl L homoserine → Acetate + H+ + L-Homocysteine in the cytosol. O acetylhomoserine  thiol  lyase (EC 2.5.1.49), no gene assigned.
- S-Adenosyl-L-homocysteine + H2O ⇌ Adenosine + L-Homocysteine in the cytosol. Adenosylhomocysteinase (EC 3.3.1.1), encoded by WP_073421563.1.
- L-Homocysteine + L-Serine → L-Cystathionine + H2O in the cytosol. Cystathionine beta synthase (EC 4.2.1.22), encoded by WP_073421623.1.
- L-Cystathionine + H2O → L-Homocysteine + Ammonium + Pyruvate in the cytosol. Cystathionine b-lyase (EC 4.4.1.8), encoded by WP_073420938.1 or WP_073422018.1 or WP_083628650.1.
- S-Adenosyl-L-methionine + L-Homocysteine → S-Adenosyl-L-homocysteine + H+ + L-Methionine in the cytosol. Homocysteine S-methyltransferase (EC 2.1.1.10), encoded by WP_073421266.1 or WP_083629004.1.
- S-Adenosyl-L-methionine + Cytosine ⇌ S-Adenosyl-L-homocysteine + H+ + 5-Methylcytosine in the cytosol. Cytosine 5 methyltransferase (EC 2.1.1.37), no gene assigned.
- ATP + H2O + L-Methionine → S-Adenosyl-L-methionine + Phosphate + Diphosphate in the cytosol. Methionine adenosyltransferase (EC 2.5.1.6), encoded by WP_073422533.1.
- H2O + L-Methionine → 2-Oxobutanoate + Ammonium + Methanethiol in the cytosol. Methionine g lyase (EC 4.4.1.11), encoded by WP_073422018.1.
- Hydrogen peroxide + L-Methionine → H2O + L-Methionine Sulfoxide in the cytosol. Methionine oxidation (spontaneous), spontaneous (no gene).
- L-Methionine Sulfoxide + Reduced thioredoxin → H2O + L-Methionine + Oxidized thioredoxin in the cytosol. L-methionine-S-oxide reductase (EC 1.8.4.14), encoded by WP_073420240.1.
- Hydrogen peroxide + L-Methionine → H2O + L-methionine-R-sulfoxide in the cytosol. Methionine oxidation 2 (spontaneous), spontaneous (no gene).
- L-methionine-R-sulfoxide + Reduced thioredoxin → H2O + L-Methionine + Oxidized thioredoxin in the cytosol. L-methionine-R-sulfoxide reductase (EC 1.8.4.14), encoded by WP_073420336.1.
- 5-Methyltetrahydrofolate + L-Homocysteine → H+ + L-Methionine + 5,6,7,8-Tetrahydrofolate in the cytosol. Methionine synthase (EC 2.1.1.13), encoded by WP_073419878.1.
- 5-Methyltetrahydrofolate + L-Homocysteine → L-Methionine + 5,6,7,8-Tetrahydrofolate in the cytosol. METS (EC 2.1.1.13), encoded by WP_073419878.1.

Genes: WP_073421563.1, WP_073420938.1, WP_073422018.1, WP_083628650.1, WP_073421623.1, WP_073421266.1, WP_083629004.1, WP_073418894.1, WP_073420937.1, WP_073422533.1, WP_073419878.1, WP_073420240.1, WP_073420336.1

Subsystem: Methionine Metabolism